Chorismate biosynthesis in Macrococcoides goetzii

Class: Metabolic intermediate biosynthesis. Proteins placed by automatic annotation (unreviewed entries).

Sub-pathway: chorismate from D-erythrose 4-phosphate and phosphoenolpyruvate
Step 3 of 7: 3-dehydroquinate dehydratase (EC 4.2.1.10). Genes: aroD (BFS35_008245, A0A395G8M8)
  3-dehydroquinate = 3-dehydroshikimate + H2O [RHEA:21096]
Step 4 of 7: shikimate dehydrogenase (NADP(+)) (EC 1.1.1.25). Genes: aroE (BFS35_001420, A0A2G5NTG6)
  shikimate + NADP(+) = 3-dehydroshikimate + NADPH + H(+) [RHEA:17737]
Step 5 of 7: shikimate kinase (EC 2.7.1.71). Genes: aroK (BFS35_001770, A0A2G5NT47)
  shikimate + ATP = 3-phosphoshikimate + ADP + H(+) [RHEA:13121]
Step 6 of 7: 3-phosphoshikimate 1-carboxyvinyltransferase (EC 2.5.1.19). Genes: aroA (BFS35_002360, A0A2G5NT48)
  3-phosphoshikimate + phosphoenolpyruvate = 5-O-(1-carboxyvinyl)-3-phosphoshikimate + phosphate [RHEA:21256]
Step 7 of 7: chorismate synthase (EC 4.2.3.5). Genes: aroC (BFS35_002350, A0A2G5NST9)
  5-O-(1-carboxyvinyl)-3-phosphoshikimate = chorismate + phosphate [RHEA:21020]
